Organism: Salvia bowleyana
Source: MapMan bin assignment (PLAZA 5.0)

Genes assigned to this bin (1):
- SalBow6G2752

MapMan bin: Protein biosynthesis > translation initiation > Pre-Initiation Complex (PIC) module > eIF2 Met-tRNA binding factor activity > eIF2-alpha kinase regulator (GCN20)
Identifier: 17.4.1.2.7
Parent bin: Protein biosynthesis > translation initiation > Pre-Initiation Complex (PIC) module > eIF2 Met-tRNA binding factor activity
